# Propanoate metabolism - Paenibacillus chitinolyticus
KEGG pathway pchi00640
Organism: Paenibacillus chitinolyticus (Prokaryotes > Bacteria > Bacilli > Paenibacillus)
Genes are placed on KEGG's reference pathway by orthology. The organism may not use every step.
Class: Metabolism > Carbohydrate metabolism

[Reactions]
- 3-Oxopropanoate => Acetyl-CoA. 3-Oxopropanoate + CoA + NAD+ <=> Acetyl-CoA + CO2 + NADH + H+ (R00705, EC 1.2.1.18, 1.2.1.27). Catalysed by malonate-semialdehyde dehydrogenase (acetylating) / methylmalonate-semialdehyde dehydrogenase: mmsA (PC41400_07775).
- 3-Oxopropanoate => Acetyl-CoA. 3-Oxopropanoate + CoA + NADP+ <=> Acetyl-CoA + CO2 + NADPH + H+ (R00706, EC 1.2.1.18). Catalysed by malonate-semialdehyde dehydrogenase (acetylating) / methylmalonate-semialdehyde dehydrogenase: mmsA.
- Oxaloacetate + Propanoyl-CoA <=> 2-Methylcitrate. 2-Methylcitrate + CoA <=> Propanoyl-CoA + Oxaloacetate + H2O (R00931, EC 2.3.3.5). Catalysed by 2-methylcitrate synthase: PC41400_08720.
- (Z)-But-2-ene-1,2,3-tricarboxylate <=> (2S,3R)-3-Hydroxybutane-1,2,3-tricarboxylate. (2S,3R)-3-Hydroxybutane-1,2,3-tricarboxylate <=> (Z)-But-2-ene-1,2,3-tricarboxylate + H2O (R04425, EC 4.2.1.99). Catalysed by aconitate hydratase A / 2-methylisocitrate dehydratase: acnA (PC41400_27565).
- Propanoyl-CoA <=> Propionyladenylate. Propionyladenylate + CoA <=> AMP + Propanoyl-CoA (R00926, EC 6.2.1.1). Catalysed by acetyl-CoA synthetase: PC41400_19525, PC41400_22295.
- Propionyladenylate <=> Propanoate. ATP + Propanoate <=> Diphosphate + Propionyladenylate (R01354, EC 6.2.1.1). Catalysed by acetyl-CoA synthetase: PC41400_19525, PC41400_22295.
- Propanoyl phosphate <=> Propanoyl-CoA. Propanoyl-CoA + Orthophosphate <=> Propanoyl phosphate + CoA (R00921, EC 2.3.1.8). Catalysed by putative phosphotransacetylase: PC41400_21015.
- 2-Oxobutanoate <=> Propanoyl-CoA. 2-Oxobutanoate + CoA <=> Propanoyl-CoA + Formate (R06987, EC 2.3.1.54). Catalysed by formate C-acetyltransferase: PC41400_23225.
- Thiamin diphosphate + 2-Oxobutanoate => 2-(alpha-Hydroxypropyl)thiamine diphosphate. 2-Oxobutanoate + Thiamin diphosphate <=> 2-(alpha-Hydroxypropyl)thiamine diphosphate + CO2 (R10996, EC 1.2.4.4). Catalysed by 2-oxoisovalerate dehydrogenase E1 component subunit alpha: PC41400_11370; 2-oxoisovalerate dehydrogenase E1 component subunit beta: PC41400_11375.
- 2-(alpha-Hydroxypropyl)thiamine diphosphate + Enzyme N6-(lipoyl)lysine <=> Enzyme N6-(S-propyldihydrolipoyl)lysine + Thiamin diphosphate (R10997, EC 1.2.4.4). Catalysed by 2-oxoisovalerate dehydrogenase E1 component subunit alpha: PC41400_11370; 2-oxoisovalerate dehydrogenase E1 component subunit beta: PC41400_11375.
- Enzyme N6-(S-propyldihydrolipoyl)lysine => Enzyme N6-(dihydrolipoyl)lysine + Propanoyl-CoA. Propanoyl-CoA + Enzyme N6-(dihydrolipoyl)lysine <=> CoA + Enzyme N6-(S-propyldihydrolipoyl)lysine (R10998, EC 2.3.1.168). Catalysed by 2-oxoisovalerate dehydrogenase E2 component (dihydrolipoyl transacylase): PC41400_11380, PC41400_16205.
- Enzyme N6-(dihydrolipoyl)lysine => Enzyme N6-(lipoyl)lysine. Enzyme N6-(dihydrolipoyl)lysine + NAD+ <=> Enzyme N6-(lipoyl)lysine + NADH + H+ (R07618, EC 1.8.1.4). Catalysed by dihydrolipoyl dehydrogenase: lpdA (PC41400_11365), lpdA (PC41400_17940), lpdA (PC41400_24000).
- Propanoate <=> Propanoyl phosphate. ATP + Propanoate <=> ADP + Propanoyl phosphate (R01353, EC 2.7.2.1). Catalysed by acetate kinase: PC41400_12030.
- Propenoyl-CoA => Propanoyl-CoA. Propanoyl-CoA + NADP+ <=> Propenoyl-CoA + NADPH + H+ (R00919, EC 1.3.1.-). Catalysed by acrylyl-CoA reductase (NADPH): PC41400_08600.
- beta-Alanine <=> 3-Oxopropanoate. beta-Alanine + 2-Oxoglutarate <=> 3-Oxopropanoate + L-Glutamate (R00908, EC 2.6.1.19). Catalysed by 4-aminobutyrate aminotransferase / (S)-3-amino-2-methylpropionate transaminase / 5-aminovalerate transaminase: PC41400_16235.
- Acetyl-CoA => Malonyl-CoA. ATP + Acetyl-CoA + HCO3- <=> ADP + Orthophosphate + Malonyl-CoA (R00742, EC 6.4.1.2). Catalysed by acetyl-CoA carboxylase, biotin carboxylase subunit: accC (PC41400_11155); acetyl-CoA carboxylase carboxyl transferase subunit alpha: PC41400_08685; acetyl-CoA carboxylase carboxyl transferase subunit beta: PC41400_08680; acetyl-CoA carboxylase biotin carboxyl carrier protein: accB (PC41400_11150).
- (S)-Methylmalonate semialdehyde => Propanoyl-CoA. (S)-Methylmalonate semialdehyde + CoA + NAD+ <=> Propanoyl-CoA + CO2 + NADH + H+ (R00935, EC 1.2.1.27). Catalysed by malonate-semialdehyde dehydrogenase (acetylating) / methylmalonate-semialdehyde dehydrogenase: mmsA.
- Succinate <=> Succinyl-CoA. ATP + Succinate + CoA <=> ADP + Orthophosphate + Succinyl-CoA (R00405, EC 6.2.1.5). Catalysed by succinyl-CoA synthetase alpha subunit: PC41400_21780; succinyl-CoA synthetase beta subunit: PC41400_21785.
- 2-Hydroxybutanoic acid <=> 2-Oxobutanoate. 2-Hydroxybutanoic acid + NAD+ <=> 2-Oxobutanoate + NADH + H+ (R01000, EC 1.1.1.27). Catalysed by L-lactate dehydrogenase: PC41400_13495.
- Glycerone phosphate => Methylglyoxal. Glycerone phosphate <=> Methylglyoxal + Orthophosphate (R01016, EC 4.2.3.3). Catalysed by methylglyoxal synthase: PC41400_11940.
- (S)-Lactaldehyde <=> Methylglyoxal. (S)-Lactaldehyde + NADP+ <=> Methylglyoxal + NADPH + H+ (R02260, EC 1.1.1.283). Catalysed by methylglyoxal/glyoxal reductase: PC41400_01495, PC41400_10535, PC41400_15810.
